# RNA biosynthesis > RNA polymerase II-dependent transcription > transcription initiation > TFIIh basal transcription factor complex > core module

Organism: Miscanthus sinensis
Source: MapMan bin assignment (PLAZA 5.0)

RNA biosynthesis > RNA polymerase II-dependent transcription > transcription initiation > TFIIh basal transcription factor complex > core module > component RAD3/XPD (2):
Misin17G051500 Misin16G055400

RNA biosynthesis > RNA polymerase II-dependent transcription > transcription initiation > TFIIh basal transcription factor complex > core module > component SSL1 (2):
Misin12G144200, Misin11G137600

RNA biosynthesis > RNA polymerase II-dependent transcription > transcription initiation > TFIIh basal transcription factor complex > core module > component SSL2/XPB (2):
Misin05G209200 Misin06G227700

RNA biosynthesis > RNA polymerase II-dependent transcription > transcription initiation > TFIIh basal transcription factor complex > core module > component TFB1 (2):
- Misin13G024500
- Misin07G169500

RNA biosynthesis > RNA polymerase II-dependent transcription > transcription initiation > TFIIh basal transcription factor complex > core module > component TFB2 (2):
Misin12G277200 Misin11G264200

RNA biosynthesis > RNA polymerase II-dependent transcription > transcription initiation > TFIIh basal transcription factor complex > core module > component TFB4 (2):
- Misin07G024200
- Misin08G022000

RNA biosynthesis > RNA polymerase II-dependent transcription > transcription initiation > TFIIh basal transcription factor complex > core module > component TFB5 (5):
- Misin16G009900
- Misin17G015300
- Misin16G010300
- Misin16G123400
- Misin17G118800

Identifier: 15.3.3.5.1
Parent bin: RNA biosynthesis > RNA polymerase II-dependent transcription > transcription initiation > TFIIh basal transcription factor complex
Child terms with annotated genes: RNA biosynthesis > RNA polymerase II-dependent transcription > transcription initiation > TFIIh basal transcription factor complex > core module > component RAD3/XPD (2); RNA biosynthesis > RNA polymerase II-dependent transcription > transcription initiation > TFIIh basal transcription factor complex > core module > component SSL1 (2); RNA biosynthesis > RNA polymerase II-dependent transcription > transcription initiation > TFIIh basal transcription factor complex > core module > component SSL2/XPB (2); RNA biosynthesis > RNA polymerase II-dependent transcription > transcription initiation > TFIIh basal transcription factor complex > core module > component TFB1 (2); RNA biosynthesis > RNA polymerase II-dependent transcription > transcription initiation > TFIIh basal transcription factor complex > core module > component TFB2 (2); RNA biosynthesis > RNA polymerase II-dependent transcription > transcription initiation > TFIIh basal transcription factor complex > core module > component TFB4 (2); RNA biosynthesis > RNA polymerase II-dependent transcription > transcription initiation > TFIIh basal transcription factor complex > core module > component TFB5 (5)
